# Protein biosynthesis > ribosome biogenesis > large ribosomal subunit (LSU) > LSU processome > pre-60S ribosomal subunit nuclear assembly > assembly factor (NOP4)

Organism: Petunia axillaris
Source: MapMan bin assignment (PLAZA 5.0)

Genes assigned to this bin (1):
- Peaxi162Scf00016g00358

Identifier: 17.1.2.2.1.2
Parent bin: Protein biosynthesis > ribosome biogenesis > large ribosomal subunit (LSU) > LSU processome > pre-60S ribosomal subunit nuclear assembly
